# Biosynthesis of various plant secondary metabolites - Microbulbifer harenosus CGMCC 1.13584
KEGG pathway mhau00999
Organism: Microbulbifer harenosus CGMCC 1.13584
Derived from the reference map by orthology, which does not show that the pathway is active here.
Only part of this genome's gene assignments is listed here.
Class: Metabolism > Biosynthesis of other secondary metabolites

Reactions:
- L-Methionine => S-Adenosyl-L-methionine. Orthophosphate + Diphosphate + S-Adenosyl-L-methionine <=> ATP + L-Methionine + H2O (R00177, EC 2.5.1.6). Catalysed by S-adenosylmethionine synthetase: metK (ACONUD_13705).
